Phenylalanine metabolism - Sulfuriferula plumbiphila
KEGG pathway splb00360
Organism: Sulfuriferula plumbiphila (Prokaryotes > Bacteria > Betaproteobacteria > Sulfuriferula)
Genes are placed on KEGG's reference pathway by orthology. The organism may not use every step.
Class: Metabolism > Amino acid metabolism

## Reactions
* trans-Cinnamate => cis-3-(3-Carboxyethenyl)-3,5-cyclohexadiene-1,2-diol. trans-Cinnamate + Oxygen + NADH + H+ <=> cis-3-(3-Carboxyethenyl)-3,5-cyclohexadiene-1,2-diol + NAD+ (R06783, EC 1.14.12.19). Catalysed by 3-phenylpropionate/trans-cinnamate dioxygenase ferredoxin reductase component: SFPGR_33330.
* Phenylpropanoate => cis-3-(Carboxy-ethyl)-3,5-cyclo-hexadiene-1,2-diol. Phenylpropanoate + Oxygen + NADH + H+ <=> cis-3-(Carboxy-ethyl)-3,5-cyclo-hexadiene-1,2-diol + NAD+ (R06782, EC 1.14.12.19). Catalysed by 3-phenylpropionate/trans-cinnamate dioxygenase ferredoxin reductase component: SFPGR_33330.
* Phenylpyruvate <=> L-Phenylalanine. L-Phenylalanine + 2-Oxoglutarate <=> Phenylpyruvate + L-Glutamate (R00694, EC 2.6.1.1, 2.6.1.9). Catalysed by aspartate aminotransferase: aspC (SFPGR_21620); histidinol-phosphate aminotransferase: hisC1 (SFPGR_11790), hisC2 (SFPGR_20160).
* L-Phenylalanine => Phenethylamine. L-Phenylalanine <=> Phenethylamine + CO2 (R00699, EC 4.1.1.28). Catalysed by aromatic-L-amino-acid/L-tryptophan decarboxylase: SFPGR_12930.
* Phenethylamine <=> Phenylacetaldehyde. Phenethylamine + Oxygen + H2O <=> Phenylacetaldehyde + Ammonia + Hydrogen peroxide (R02613, EC 1.4.3.4). Catalysed by monoamine oxidase: SFPGR_21500.
